Phytoene biosynthesis in Geodermatophilus aquaeductus

Class: Carotenoid biosynthesis. Proteins placed by automatic annotation (unreviewed entries).

Other members. Genes: SAMN06273567_103276 (A0A521DLH6)
